# Tp57577_TGAC_v2_gene21330 targets

Organism: Trifolium pratense
Source: PlantRegMap
Method: promoter scan with the factor's binding motif, no further support

Genes with the motif in their promoter (522):
Tp57577_TGAC_v2_gene10143, Tp57577_TGAC_v2_gene10340, Tp57577_TGAC_v2_gene10356, Tp57577_TGAC_v2_gene10466, Tp57577_TGAC_v2_gene10550, Tp57577_TGAC_v2_gene10556, Tp57577_TGAC_v2_gene10614, Tp57577_TGAC_v2_gene10733, Tp57577_TGAC_v2_gene10741, Tp57577_TGAC_v2_gene10746, Tp57577_TGAC_v2_gene10748, Tp57577_TGAC_v2_gene10826, Tp57577_TGAC_v2_gene10868, Tp57577_TGAC_v2_gene1091, Tp57577_TGAC_v2_gene10915, Tp57577_TGAC_v2_gene1101, Tp57577_TGAC_v2_gene11048, Tp57577_TGAC_v2_gene11140, Tp57577_TGAC_v2_gene11211, Tp57577_TGAC_v2_gene11363, Tp57577_TGAC_v2_gene11374, Tp57577_TGAC_v2_gene11403, Tp57577_TGAC_v2_gene11432, Tp57577_TGAC_v2_gene11433, Tp57577_TGAC_v2_gene11582,
Tp57577_TGAC_v2_gene11588, Tp57577_TGAC_v2_gene11662, Tp57577_TGAC_v2_gene11689, Tp57577_TGAC_v2_gene11716, Tp57577_TGAC_v2_gene11719, Tp57577_TGAC_v2_gene1177, Tp57577_TGAC_v2_gene11774, Tp57577_TGAC_v2_gene11900, Tp57577_TGAC_v2_gene11994, Tp57577_TGAC_v2_gene12060, Tp57577_TGAC_v2_gene12176, Tp57577_TGAC_v2_gene12200, Tp57577_TGAC_v2_gene12311, Tp57577_TGAC_v2_gene12322, Tp57577_TGAC_v2_gene12395, Tp57577_TGAC_v2_gene12411, Tp57577_TGAC_v2_gene12619, Tp57577_TGAC_v2_gene12697, Tp57577_TGAC_v2_gene1272, Tp57577_TGAC_v2_gene12788, Tp57577_TGAC_v2_gene12791, Tp57577_TGAC_v2_gene12802, Tp57577_TGAC_v2_gene12862, Tp57577_TGAC_v2_gene12909, Tp57577_TGAC_v2_gene12949,
Tp57577_TGAC_v2_gene12950, Tp57577_TGAC_v2_gene12995, Tp57577_TGAC_v2_gene13152, Tp57577_TGAC_v2_gene13430, Tp57577_TGAC_v2_gene13443, Tp57577_TGAC_v2_gene13490, Tp57577_TGAC_v2_gene13587, Tp57577_TGAC_v2_gene13614, Tp57577_TGAC_v2_gene13756, Tp57577_TGAC_v2_gene13764, Tp57577_TGAC_v2_gene13904, Tp57577_TGAC_v2_gene1397, Tp57577_TGAC_v2_gene14000, Tp57577_TGAC_v2_gene14080, Tp57577_TGAC_v2_gene14163, Tp57577_TGAC_v2_gene14195, Tp57577_TGAC_v2_gene14204, Tp57577_TGAC_v2_gene14249, Tp57577_TGAC_v2_gene14300, Tp57577_TGAC_v2_gene1437, Tp57577_TGAC_v2_gene14386, Tp57577_TGAC_v2_gene14405, Tp57577_TGAC_v2_gene14442, Tp57577_TGAC_v2_gene14639, Tp57577_TGAC_v2_gene14654,
Tp57577_TGAC_v2_gene14666, Tp57577_TGAC_v2_gene14703, Tp57577_TGAC_v2_gene14709, Tp57577_TGAC_v2_gene14719, Tp57577_TGAC_v2_gene1474, Tp57577_TGAC_v2_gene14794, Tp57577_TGAC_v2_gene14873, Tp57577_TGAC_v2_gene14945, Tp57577_TGAC_v2_gene14989, Tp57577_TGAC_v2_gene15062, Tp57577_TGAC_v2_gene1513, Tp57577_TGAC_v2_gene15182, Tp57577_TGAC_v2_gene15263, Tp57577_TGAC_v2_gene15364, Tp57577_TGAC_v2_gene15377, Tp57577_TGAC_v2_gene15399, Tp57577_TGAC_v2_gene15409, Tp57577_TGAC_v2_gene15518, Tp57577_TGAC_v2_gene15567, Tp57577_TGAC_v2_gene15763, Tp57577_TGAC_v2_gene15764, Tp57577_TGAC_v2_gene15858, Tp57577_TGAC_v2_gene15877, Tp57577_TGAC_v2_gene15890, Tp57577_TGAC_v2_gene16081,
Tp57577_TGAC_v2_gene16121, Tp57577_TGAC_v2_gene16170, Tp57577_TGAC_v2_gene16191, Tp57577_TGAC_v2_gene16293, Tp57577_TGAC_v2_gene16379, Tp57577_TGAC_v2_gene16467, Tp57577_TGAC_v2_gene16515, Tp57577_TGAC_v2_gene16725, Tp57577_TGAC_v2_gene16729, Tp57577_TGAC_v2_gene16764, Tp57577_TGAC_v2_gene16774, Tp57577_TGAC_v2_gene16868, Tp57577_TGAC_v2_gene1688, Tp57577_TGAC_v2_gene16983, Tp57577_TGAC_v2_gene16992, Tp57577_TGAC_v2_gene16998, Tp57577_TGAC_v2_gene17103, Tp57577_TGAC_v2_gene17209, Tp57577_TGAC_v2_gene17384, Tp57577_TGAC_v2_gene17522, Tp57577_TGAC_v2_gene1770, Tp57577_TGAC_v2_gene1781, Tp57577_TGAC_v2_gene17820, Tp57577_TGAC_v2_gene17975, Tp57577_TGAC_v2_gene18036,
Tp57577_TGAC_v2_gene18063, Tp57577_TGAC_v2_gene18224, Tp57577_TGAC_v2_gene18225, Tp57577_TGAC_v2_gene18409, Tp57577_TGAC_v2_gene18513, Tp57577_TGAC_v2_gene18595, Tp57577_TGAC_v2_gene18675, Tp57577_TGAC_v2_gene18708, Tp57577_TGAC_v2_gene18754, Tp57577_TGAC_v2_gene18805, Tp57577_TGAC_v2_gene18848, Tp57577_TGAC_v2_gene18853, Tp57577_TGAC_v2_gene1891, Tp57577_TGAC_v2_gene18914, Tp57577_TGAC_v2_gene18938, Tp57577_TGAC_v2_gene19129, Tp57577_TGAC_v2_gene19335, Tp57577_TGAC_v2_gene19448, Tp57577_TGAC_v2_gene19449, Tp57577_TGAC_v2_gene1954, Tp57577_TGAC_v2_gene2003, Tp57577_TGAC_v2_gene2006, Tp57577_TGAC_v2_gene20073, Tp57577_TGAC_v2_gene2014, Tp57577_TGAC_v2_gene2031,
Tp57577_TGAC_v2_gene20348, Tp57577_TGAC_v2_gene2040, Tp57577_TGAC_v2_gene20456, Tp57577_TGAC_v2_gene20535, Tp57577_TGAC_v2_gene20566, Tp57577_TGAC_v2_gene20617, Tp57577_TGAC_v2_gene20742, Tp57577_TGAC_v2_gene20778, Tp57577_TGAC_v2_gene21129, Tp57577_TGAC_v2_gene21261, Tp57577_TGAC_v2_gene21288, Tp57577_TGAC_v2_gene21453, Tp57577_TGAC_v2_gene21510, Tp57577_TGAC_v2_gene21581, Tp57577_TGAC_v2_gene21663, Tp57577_TGAC_v2_gene21704, Tp57577_TGAC_v2_gene21722, Tp57577_TGAC_v2_gene21808, Tp57577_TGAC_v2_gene21916, Tp57577_TGAC_v2_gene22242, Tp57577_TGAC_v2_gene22270, Tp57577_TGAC_v2_gene22291, Tp57577_TGAC_v2_gene22308, Tp57577_TGAC_v2_gene2243, Tp57577_TGAC_v2_gene22445,
Tp57577_TGAC_v2_gene22463, Tp57577_TGAC_v2_gene22717, Tp57577_TGAC_v2_gene22738, Tp57577_TGAC_v2_gene22920, Tp57577_TGAC_v2_gene23021, Tp57577_TGAC_v2_gene23214, Tp57577_TGAC_v2_gene23434, Tp57577_TGAC_v2_gene23467, Tp57577_TGAC_v2_gene23529, Tp57577_TGAC_v2_gene2353, Tp57577_TGAC_v2_gene23623, Tp57577_TGAC_v2_gene23629, Tp57577_TGAC_v2_gene23671, Tp57577_TGAC_v2_gene23673, Tp57577_TGAC_v2_gene23707, Tp57577_TGAC_v2_gene23770, Tp57577_TGAC_v2_gene23816, Tp57577_TGAC_v2_gene23865, Tp57577_TGAC_v2_gene24003, Tp57577_TGAC_v2_gene24026, Tp57577_TGAC_v2_gene24115, Tp57577_TGAC_v2_gene24172, Tp57577_TGAC_v2_gene24182, Tp57577_TGAC_v2_gene24282, Tp57577_TGAC_v2_gene24332,
Tp57577_TGAC_v2_gene24363, Tp57577_TGAC_v2_gene24368, Tp57577_TGAC_v2_gene24374, Tp57577_TGAC_v2_gene24409, Tp57577_TGAC_v2_gene24434, Tp57577_TGAC_v2_gene24575, Tp57577_TGAC_v2_gene24657, Tp57577_TGAC_v2_gene24699, Tp57577_TGAC_v2_gene24702, Tp57577_TGAC_v2_gene24817, Tp57577_TGAC_v2_gene24831, Tp57577_TGAC_v2_gene24886, Tp57577_TGAC_v2_gene25023, Tp57577_TGAC_v2_gene2503, Tp57577_TGAC_v2_gene25105, Tp57577_TGAC_v2_gene25192, Tp57577_TGAC_v2_gene25295, Tp57577_TGAC_v2_gene25298, Tp57577_TGAC_v2_gene25301, Tp57577_TGAC_v2_gene25323, Tp57577_TGAC_v2_gene2538, Tp57577_TGAC_v2_gene25589, Tp57577_TGAC_v2_gene25708, Tp57577_TGAC_v2_gene25727, Tp57577_TGAC_v2_gene25793,
Tp57577_TGAC_v2_gene25824, Tp57577_TGAC_v2_gene25890, Tp57577_TGAC_v2_gene25933, Tp57577_TGAC_v2_gene26070, Tp57577_TGAC_v2_gene26123, Tp57577_TGAC_v2_gene26154, Tp57577_TGAC_v2_gene26160, Tp57577_TGAC_v2_gene26318, Tp57577_TGAC_v2_gene26352, Tp57577_TGAC_v2_gene26412, Tp57577_TGAC_v2_gene26413, Tp57577_TGAC_v2_gene2643, Tp57577_TGAC_v2_gene26438, Tp57577_TGAC_v2_gene26494, Tp57577_TGAC_v2_gene26532, Tp57577_TGAC_v2_gene26565, Tp57577_TGAC_v2_gene26675, Tp57577_TGAC_v2_gene26781, Tp57577_TGAC_v2_gene26797, Tp57577_TGAC_v2_gene26828, Tp57577_TGAC_v2_gene2683, Tp57577_TGAC_v2_gene27001, Tp57577_TGAC_v2_gene27148, Tp57577_TGAC_v2_gene27172, Tp57577_TGAC_v2_gene27299,
Tp57577_TGAC_v2_gene27348, Tp57577_TGAC_v2_gene27405, Tp57577_TGAC_v2_gene27526, Tp57577_TGAC_v2_gene27534, Tp57577_TGAC_v2_gene27542, Tp57577_TGAC_v2_gene27587, Tp57577_TGAC_v2_gene27708, Tp57577_TGAC_v2_gene27920, Tp57577_TGAC_v2_gene27930, Tp57577_TGAC_v2_gene2796, Tp57577_TGAC_v2_gene27976, Tp57577_TGAC_v2_gene28010, Tp57577_TGAC_v2_gene28056, Tp57577_TGAC_v2_gene28105, Tp57577_TGAC_v2_gene28127, Tp57577_TGAC_v2_gene28128, Tp57577_TGAC_v2_gene28168, Tp57577_TGAC_v2_gene28243, Tp57577_TGAC_v2_gene2851, Tp57577_TGAC_v2_gene28656, Tp57577_TGAC_v2_gene28754, Tp57577_TGAC_v2_gene28798, Tp57577_TGAC_v2_gene28838, Tp57577_TGAC_v2_gene28941, Tp57577_TGAC_v2_gene2901,
Tp57577_TGAC_v2_gene2903, Tp57577_TGAC_v2_gene29073, Tp57577_TGAC_v2_gene29157, Tp57577_TGAC_v2_gene29300, Tp57577_TGAC_v2_gene29315, Tp57577_TGAC_v2_gene29317, Tp57577_TGAC_v2_gene29452, Tp57577_TGAC_v2_gene29455, Tp57577_TGAC_v2_gene2956, Tp57577_TGAC_v2_gene29686, Tp57577_TGAC_v2_gene29738, Tp57577_TGAC_v2_gene2976, Tp57577_TGAC_v2_gene29869, Tp57577_TGAC_v2_gene2987, Tp57577_TGAC_v2_gene29983, Tp57577_TGAC_v2_gene30012, Tp57577_TGAC_v2_gene30051, Tp57577_TGAC_v2_gene30065, Tp57577_TGAC_v2_gene3009, Tp57577_TGAC_v2_gene30093, Tp57577_TGAC_v2_gene30113, Tp57577_TGAC_v2_gene30153, Tp57577_TGAC_v2_gene3016, Tp57577_TGAC_v2_gene30162, Tp57577_TGAC_v2_gene30272,
Tp57577_TGAC_v2_gene3028, Tp57577_TGAC_v2_gene30361, Tp57577_TGAC_v2_gene30434, Tp57577_TGAC_v2_gene30656, Tp57577_TGAC_v2_gene30738, Tp57577_TGAC_v2_gene30853, Tp57577_TGAC_v2_gene3094, Tp57577_TGAC_v2_gene30943, Tp57577_TGAC_v2_gene3097, Tp57577_TGAC_v2_gene30999, Tp57577_TGAC_v2_gene31099, Tp57577_TGAC_v2_gene31112, Tp57577_TGAC_v2_gene31152, Tp57577_TGAC_v2_gene3133, Tp57577_TGAC_v2_gene31347, Tp57577_TGAC_v2_gene31595, Tp57577_TGAC_v2_gene31645, Tp57577_TGAC_v2_gene31782, Tp57577_TGAC_v2_gene31796, Tp57577_TGAC_v2_gene31850, Tp57577_TGAC_v2_gene31917, Tp57577_TGAC_v2_gene32027, Tp57577_TGAC_v2_gene32120, Tp57577_TGAC_v2_gene32126, Tp57577_TGAC_v2_gene32136,
Tp57577_TGAC_v2_gene32284, Tp57577_TGAC_v2_gene32343, Tp57577_TGAC_v2_gene32353, Tp57577_TGAC_v2_gene32358, Tp57577_TGAC_v2_gene32424, Tp57577_TGAC_v2_gene3244, Tp57577_TGAC_v2_gene32476, Tp57577_TGAC_v2_gene32714, Tp57577_TGAC_v2_gene32743, Tp57577_TGAC_v2_gene32754, Tp57577_TGAC_v2_gene32764, Tp57577_TGAC_v2_gene32773, Tp57577_TGAC_v2_gene32839, Tp57577_TGAC_v2_gene32949, Tp57577_TGAC_v2_gene33029, Tp57577_TGAC_v2_gene3304, Tp57577_TGAC_v2_gene33045, Tp57577_TGAC_v2_gene33047, Tp57577_TGAC_v2_gene33108, Tp57577_TGAC_v2_gene33318, Tp57577_TGAC_v2_gene33370, Tp57577_TGAC_v2_gene33450, Tp57577_TGAC_v2_gene33481, Tp57577_TGAC_v2_gene33533, Tp57577_TGAC_v2_gene33564,
Tp57577_TGAC_v2_gene33667, Tp57577_TGAC_v2_gene33738, Tp57577_TGAC_v2_gene3377, Tp57577_TGAC_v2_gene33794, Tp57577_TGAC_v2_gene33906, Tp57577_TGAC_v2_gene34060, Tp57577_TGAC_v2_gene34112, Tp57577_TGAC_v2_gene34118, Tp57577_TGAC_v2_gene34305, Tp57577_TGAC_v2_gene34526, Tp57577_TGAC_v2_gene34623, Tp57577_TGAC_v2_gene34677, Tp57577_TGAC_v2_gene34768, Tp57577_TGAC_v2_gene34771, Tp57577_TGAC_v2_gene348, Tp57577_TGAC_v2_gene34825, Tp57577_TGAC_v2_gene34859, Tp57577_TGAC_v2_gene34921, Tp57577_TGAC_v2_gene34960, Tp57577_TGAC_v2_gene35, Tp57577_TGAC_v2_gene35017, Tp57577_TGAC_v2_gene35076, Tp57577_TGAC_v2_gene35219, Tp57577_TGAC_v2_gene3533, Tp57577_TGAC_v2_gene35617,
Tp57577_TGAC_v2_gene35631, Tp57577_TGAC_v2_gene35699, Tp57577_TGAC_v2_gene35769, Tp57577_TGAC_v2_gene35793, Tp57577_TGAC_v2_gene35920, Tp57577_TGAC_v2_gene3616, Tp57577_TGAC_v2_gene36164, Tp57577_TGAC_v2_gene36289, Tp57577_TGAC_v2_gene36379, Tp57577_TGAC_v2_gene36672, Tp57577_TGAC_v2_gene36710, Tp57577_TGAC_v2_gene36747, Tp57577_TGAC_v2_gene36774, Tp57577_TGAC_v2_gene36868, Tp57577_TGAC_v2_gene3688, Tp57577_TGAC_v2_gene36992, Tp57577_TGAC_v2_gene37172, Tp57577_TGAC_v2_gene3720, Tp57577_TGAC_v2_gene37282, Tp57577_TGAC_v2_gene37289, Tp57577_TGAC_v2_gene37305, Tp57577_TGAC_v2_gene37312, Tp57577_TGAC_v2_gene37401, Tp57577_TGAC_v2_gene37524, Tp57577_TGAC_v2_gene37530,
Tp57577_TGAC_v2_gene3772, Tp57577_TGAC_v2_gene37888, Tp57577_TGAC_v2_gene3791, Tp57577_TGAC_v2_gene38122, Tp57577_TGAC_v2_gene38207, Tp57577_TGAC_v2_gene3822, Tp57577_TGAC_v2_gene38223, Tp57577_TGAC_v2_gene38279, Tp57577_TGAC_v2_gene38312, Tp57577_TGAC_v2_gene38319, Tp57577_TGAC_v2_gene38411, Tp57577_TGAC_v2_gene38503, Tp57577_TGAC_v2_gene38517, Tp57577_TGAC_v2_gene38524, Tp57577_TGAC_v2_gene38554, Tp57577_TGAC_v2_gene38613, Tp57577_TGAC_v2_gene38619, Tp57577_TGAC_v2_gene38671, Tp57577_TGAC_v2_gene38782, Tp57577_TGAC_v2_gene38798, Tp57577_TGAC_v2_gene38883, Tp57577_TGAC_v2_gene38884, Tp57577_TGAC_v2_gene38911, Tp57577_TGAC_v2_gene38947, Tp57577_TGAC_v2_gene39142,
Tp57577_TGAC_v2_gene39215, Tp57577_TGAC_v2_gene39244, Tp57577_TGAC_v2_gene39514, Tp57577_TGAC_v2_gene39598, Tp57577_TGAC_v2_gene39752, Tp57577_TGAC_v2_gene39753, Tp57577_TGAC_v2_gene39793, Tp57577_TGAC_v2_gene39889, Tp57577_TGAC_v2_gene4, Tp57577_TGAC_v2_gene40000, Tp57577_TGAC_v2_gene40182, Tp57577_TGAC_v2_gene40334, Tp57577_TGAC_v2_gene40397, Tp57577_TGAC_v2_gene40469, Tp57577_TGAC_v2_gene40470, Tp57577_TGAC_v2_gene40515, Tp57577_TGAC_v2_gene40728, Tp57577_TGAC_v2_gene40730, Tp57577_TGAC_v2_gene40741, Tp57577_TGAC_v2_gene420, Tp57577_TGAC_v2_gene4373, Tp57577_TGAC_v2_gene4409, Tp57577_TGAC_v2_gene4446, Tp57577_TGAC_v2_gene4634, Tp57577_TGAC_v2_gene4756,
Tp57577_TGAC_v2_gene5059, Tp57577_TGAC_v2_gene5154, Tp57577_TGAC_v2_gene5236, Tp57577_TGAC_v2_gene5239, Tp57577_TGAC_v2_gene5277, Tp57577_TGAC_v2_gene5423, Tp57577_TGAC_v2_gene5424, Tp57577_TGAC_v2_gene5461, Tp57577_TGAC_v2_gene5479, Tp57577_TGAC_v2_gene5926, Tp57577_TGAC_v2_gene6009, Tp57577_TGAC_v2_gene6142, Tp57577_TGAC_v2_gene6171, Tp57577_TGAC_v2_gene6188, Tp57577_TGAC_v2_gene643, Tp57577_TGAC_v2_gene6486, Tp57577_TGAC_v2_gene6491, Tp57577_TGAC_v2_gene6496, Tp57577_TGAC_v2_gene6559, Tp57577_TGAC_v2_gene6683, Tp57577_TGAC_v2_gene6876, Tp57577_TGAC_v2_gene6880, Tp57577_TGAC_v2_gene690, Tp57577_TGAC_v2_gene6903, Tp57577_TGAC_v2_gene6989,
Tp57577_TGAC_v2_gene708, Tp57577_TGAC_v2_gene7088, Tp57577_TGAC_v2_gene7386, Tp57577_TGAC_v2_gene7389, Tp57577_TGAC_v2_gene7437, Tp57577_TGAC_v2_gene7554, Tp57577_TGAC_v2_gene7650, Tp57577_TGAC_v2_gene767, Tp57577_TGAC_v2_gene7695, Tp57577_TGAC_v2_gene7819, Tp57577_TGAC_v2_gene7966, Tp57577_TGAC_v2_gene8073, Tp57577_TGAC_v2_gene8090, Tp57577_TGAC_v2_gene8135, Tp57577_TGAC_v2_gene8175, Tp57577_TGAC_v2_gene8204, Tp57577_TGAC_v2_gene8409, Tp57577_TGAC_v2_gene8422, Tp57577_TGAC_v2_gene8428, Tp57577_TGAC_v2_gene8446, Tp57577_TGAC_v2_gene8457, Tp57577_TGAC_v2_gene8568, Tp57577_TGAC_v2_gene8631, Tp57577_TGAC_v2_gene8633, Tp57577_TGAC_v2_gene8860,
Tp57577_TGAC_v2_gene8863, Tp57577_TGAC_v2_gene8886, Tp57577_TGAC_v2_gene9027, Tp57577_TGAC_v2_gene9052, Tp57577_TGAC_v2_gene9056, Tp57577_TGAC_v2_gene9255, Tp57577_TGAC_v2_gene9267, Tp57577_TGAC_v2_gene9285, Tp57577_TGAC_v2_gene9294, Tp57577_TGAC_v2_gene9306, Tp57577_TGAC_v2_gene9495, Tp57577_TGAC_v2_gene9497, Tp57577_TGAC_v2_gene9551, Tp57577_TGAC_v2_gene9566, Tp57577_TGAC_v2_gene9571, Tp57577_TGAC_v2_gene9648, Tp57577_TGAC_v2_gene9659, Tp57577_TGAC_v2_gene9682, Tp57577_TGAC_v2_gene9737, Tp57577_TGAC_v2_gene9805, Tp57577_TGAC_v2_gene9887, Tp57577_TGAC_v2_gene9916
